L-kynurenine degradation in Gasterosteus aculeatus aculeatus

Class: Amino-acid degradation. Proteins placed by automatic annotation (unreviewed entries).

Sub-pathway: L-alanine and anthranilate from L-kynurenine
Step 1 of 1: kynureninase (EC 3.7.1.3). Genes: KYNU (G3PSN7)
  L-kynurenine + H2O = anthranilate + L-alanine + H(+) [RHEA:16813]
  3-hydroxy-L-kynurenine + H2O = 3-hydroxyanthranilate + L-alanine + H(+) [RHEA:25143]

Sub-pathway: kynurenate from L-kynurenine
Step 1 of 2: kynurenine--oxoglutarate transaminase (EC 2.6.1.7); cysteine-S-conjugate beta-lyase (EC 4.4.1.13); kynurenine--glyoxylate transaminase (EC 2.6.1.63). Genes: ENSGACG00000004360.2 (G3NKA4)
  L-kynurenine + 2-oxoglutarate = kynurenate + L-glutamate + H2O [RHEA:65560]
  an S-substituted L-cysteine + H2O = a thiol + pyruvate + NH4(+) [RHEA:18121]
  L-kynurenine + glyoxylate = kynurenate + glycine + H2O [RHEA:65896]
  3-hydroxy-L-kynurenine + glyoxylate = xanthurenate + glycine + H2O [RHEA:65900]
